Peptidoglycan biosynthesis - Thiocapsa bogorovii
KEGG pathway tbog00550
Organism: Thiocapsa bogorovii (Prokaryotes > Bacteria > other Gammaproteobacteria > Thiocapsa)
Genes are placed on KEGG's reference pathway by orthology. The organism may not use every step.
Class: Metabolism > Glycan biosynthesis and metabolism

[Reactions]
UDP-N-acetyl-alpha-D-glucosamine => UDP-N-acetyl-3-(1-carboxyvinyl)-D-glucosamine. Phosphoenolpyruvate + UDP-N-acetyl-alpha-D-glucosamine <=> UDP-N-acetyl-3-(1-carboxyvinyl)-D-glucosamine + Orthophosphate (R00660, EC 2.5.1.7). Catalysed by UDP-N-acetylglucosamine 1-carboxyvinyltransferase: murA (LT988_13955).
UDP-N-acetyl-3-(1-carboxyvinyl)-D-glucosamine => UDP-N-acetylmuramate. UDP-N-acetylmuramate + NAD+ <=> UDP-N-acetyl-3-(1-carboxyvinyl)-D-glucosamine + NADH + H+ (R03191, EC 1.3.1.98). Catalysed by UDP-N-acetylmuramate dehydrogenase: murB (LT988_09235).
UDP-N-acetylmuramate => UDP-N-acetylmuramoyl-L-alanine. ATP + UDP-N-acetylmuramate + L-Alanine <=> ADP + Orthophosphate + UDP-N-acetylmuramoyl-L-alanine (R03193, EC 6.3.2.8). Catalysed by UDP-N-acetylmuramate--alanine ligase: murC (LT988_09240).
UDP-N-acetylmuramoyl-L-alanine => UDP-N-acetylmuramoyl-L-alanyl-D-glutamate. ATP + UDP-N-acetylmuramoyl-L-alanine + D-Glutamate <=> ADP + Orthophosphate + UDP-N-acetylmuramoyl-L-alanyl-D-glutamate (R02783, EC 6.3.2.9). Catalysed by UDP-N-acetylmuramoylalanine--D-glutamate ligase: murD (LT988_09255).
UDP-N-acetylmuramoyl-L-alanyl-gamma-D-glutamyl-L-lysine + D-Alanyl-D-alanine => UDPMurNAc(oyl-L-Ala-D-gamma-Glu-L-Lys-D-Ala-D-Ala). ATP + UDP-N-acetylmuramoyl-L-alanyl-gamma-D-glutamyl-L-lysine + D-Alanyl-D-alanine <=> ADP + Orthophosphate + UDPMurNAc(oyl-L-Ala-D-gamma-Glu-L-Lys-D-Ala-D-Ala) (R04573, EC 6.3.2.10). Catalysed by UDP-N-acetylmuramoyl-tripeptide--D-alanyl-D-alanine ligase: murF (LT988_09265).
UDPMurNAc(oyl-L-Ala-D-gamma-Glu-L-Lys-D-Ala-D-Ala) + di-trans,poly-cis-Undecaprenyl phosphate => MurAc(oyl-L-Ala-D-gamma-Glu-L-Lys-D-Ala-D-Ala)-diphospho-undecaprenol. UDPMurNAc(oyl-L-Ala-D-gamma-Glu-L-Lys-D-Ala-D-Ala) + di-trans,poly-cis-Undecaprenyl phosphate <=> UMP + MurAc(oyl-L-Ala-D-gamma-Glu-L-Lys-D-Ala-D-Ala)-diphospho-undecaprenol (R05629, EC 2.7.8.13). Catalysed by phospho-N-acetylmuramoyl-pentapeptide-transferase: mraY (LT988_09260).
MurAc(oyl-L-Ala-D-gamma-Glu-L-Lys-D-Ala-D-Ala)-diphospho-undecaprenol => Undecaprenyl-diphospho-N-acetylmuramoyl-(N-acetylglucosamine)-L-alanyl-gamma-D-glutamyl-L-lysyl-D-alanyl-D-alanine. MurAc(oyl-L-Ala-D-gamma-Glu-L-Lys-D-Ala-D-Ala)-diphospho-undecaprenol + UDP-N-acetyl-alpha-D-glucosamine <=> Undecaprenyl-diphospho-N-acetylmuramoyl-(N-acetylglucosamine)-L-alanyl-gamma-D-glutamyl-L-lysyl-D-alanyl-D-alanine + UDP (R05662, EC 2.4.1.227). Catalysed by UDP-N-acetylglucosamine--N-acetylmuramyl-(pentapeptide) pyrophosphoryl-undecaprenol N-acetylglucosamine transferase: murG (LT988_09245).
UDP-N-acetylmuramoyl-L-alanyl-D-glutamate => UDP-N-acetylmuramoyl-L-alanyl-gamma-D-glutamyl-meso-2,6-diaminopimelate. ATP + UDP-N-acetylmuramoyl-L-alanyl-D-glutamate + meso-2,6-Diaminoheptanedioate <=> ADP + Orthophosphate + UDP-N-acetylmuramoyl-L-alanyl-gamma-D-glutamyl-meso-2,6-diaminopimelate (R02788, EC 6.3.2.13). Catalysed by UDP-N-acetylmuramoyl-L-alanyl-D-glutamate--2,6-diaminopimelate ligase: LT988_03215, murE (LT988_09270).
UDP-N-acetylmuramoyl-L-alanyl-gamma-D-glutamyl-meso-2,6-diaminopimelate + D-Alanyl-D-alanine => UDP-N-acetylmuramoyl-L-alanyl-D-glutamyl-6-carboxy-L-lysyl-D-alanyl-D-alanine. ATP + UDP-N-acetylmuramoyl-L-alanyl-gamma-D-glutamyl-meso-2,6-diaminopimelate + D-Alanyl-D-alanine <=> ADP + Orthophosphate + UDP-N-acetylmuramoyl-L-alanyl-D-glutamyl-6-carboxy-L-lysyl-D-alanyl-D-alanine (R04617, EC 6.3.2.10). Catalysed by UDP-N-acetylmuramoyl-tripeptide--D-alanyl-D-alanine ligase: murF.
UDP-N-acetylmuramoyl-L-alanyl-D-glutamyl-6-carboxy-L-lysyl-D-alanyl-D-alanine + di-trans,poly-cis-Undecaprenyl phosphate => Undecaprenyl-diphospho-N-acetylmuramoyl-L-alanyl-D-glutamyl-meso-2,6-diaminopimeloyl-D-alanyl-D-alanine. UDP-N-acetylmuramoyl-L-alanyl-D-glutamyl-6-carboxy-L-lysyl-D-alanyl-D-alanine + di-trans,poly-cis-Undecaprenyl phosphate <=> UMP + Undecaprenyl-diphospho-N-acetylmuramoyl-L-alanyl-D-glutamyl-meso-2,6-diaminopimeloyl-D-alanyl-D-alanine (R05630, EC 2.7.8.13). Catalysed by phospho-N-acetylmuramoyl-pentapeptide-transferase: mraY.
Undecaprenyl-diphospho-N-acetylmuramoyl-L-alanyl-D-glutamyl-meso-2,6-diaminopimeloyl-D-alanyl-D-alanine => Undecaprenyl-diphospho-N-acetylmuramoyl-(N-acetylglucosamine)-L-alanyl-D-glutamyl-meso-2,6-diaminopimeloyl-D-alanyl-D-alanine. Undecaprenyl-diphospho-N-acetylmuramoyl-L-alanyl-D-glutamyl-meso-2,6-diaminopimeloyl-D-alanyl-D-alanine + UDP-N-acetyl-alpha-D-glucosamine <=> Undecaprenyl-diphospho-N-acetylmuramoyl-(N-acetylglucosamine)-L-alanyl-D-glutamyl-meso-2,6-diaminopimeloyl-D-alanyl-D-alanine + UDP (R05032, EC 2.4.1.227). Catalysed by UDP-N-acetylglucosamine--N-acetylmuramyl-(pentapeptide) pyrophosphoryl-undecaprenol N-acetylglucosamine transferase: murG.
UDP-N-acetyl-3-(1-carboxyvinyl)-D-glucosamine => UDP-N-acetylmuramate. UDP-N-acetylmuramate + NADP+ <=> UDP-N-acetyl-3-(1-carboxyvinyl)-D-glucosamine + NADPH + H+ (R03192, EC 1.3.1.98). Catalysed by UDP-N-acetylmuramate dehydrogenase: murB.
D-Alanine <=> D-Alanyl-D-alanine. ATP + 2 D-Alanine <=> ADP + Orthophosphate + D-Alanyl-D-alanine (R01150, EC 6.3.2.4). Catalysed by D-alanine-D-alanine ligase: LT988_09230.
trans,trans-Farnesyl diphosphate => di-trans,poly-cis-Undecaprenyl diphosphate. trans,trans-Farnesyl diphosphate + 8 Isopentenyl diphosphate <=> di-trans,poly-cis-Undecaprenyl diphosphate + 8 Diphosphate (R06447, EC 2.5.1.31). Catalysed by undecaprenyl diphosphate synthase: uppS (LT988_04335).
di-trans,poly-cis-Undecaprenyl diphosphate => di-trans,poly-cis-Undecaprenyl phosphate. di-trans,poly-cis-Undecaprenyl diphosphate + H2O <=> di-trans,poly-cis-Undecaprenyl phosphate + Orthophosphate (R05627, EC 3.6.1.27). Catalysed by undecaprenyl-diphosphatase: LT988_22165; undecaprenyl-diphosphatase: LT988_09355.

[Other genes on the map]
mtgA (LT988_09930): monofunctional biosynthetic peptidoglycan transglycosylase [K03814; EC 2.4.99.28]
mtgA (LT988_21555): monofunctional biosynthetic peptidoglycan transglycosylase [K03814; EC 2.4.99.28]
LT988_23430: PBP1A family penicillin-binding protein [K05366; EC 2.4.99.28, 3.4.16.4]
mrcB (LT988_01535): penicillin-binding protein 1B [K05365; EC 2.4.99.28, 3.4.16.4]
pbpC (LT988_21180): penicillin-binding protein 1C [K05367; EC 2.4.99.28]
ftsW (LT988_09250): putative lipid II flippase FtsW [K03588; EC 2.4.99.28]
LT988_15350: FtsW/RodA/SpoVE family cell cycle protein [K03588; EC 2.4.99.28]
rodA (LT988_10625): rod shape-determining protein RodA [K05837; EC 2.4.99.28]
mrdA (LT988_10630): penicillin-binding protein 2 [K05515; EC 3.4.16.4]
LT988_09275: penicillin-binding protein 2 [K03587; EC 3.4.16.4]
LT988_15355: penicillin-binding protein 2 [K05364]
LT988_10615: D-alanyl-D-alanine carboxypeptidase [K07258; EC 3.4.16.4]
LT988_01450: D-alanyl-D-alanine carboxypeptidase [K07259; EC 3.4.16.4, 3.4.21.-]
